# RNA polymerase - Amycolatopsis japonica
KEGG pathway aja03020
Organism: Amycolatopsis japonica (Prokaryotes > Bacteria > Actinomycetota > Amycolatopsis)
The steps and any description are KEGG's general ones. This genome's genes are matched to them by orthology.
Class: Genetic Information Processing > Transcription

Genes
rpoB (AJAP_36430): DNA-directed RNA polymerase subunit beta [K03043; EC 2.7.7.6]
rpoC (AJAP_36425): DNA-directed RNA polymerase subunit beta' [K03046; EC 2.7.7.6]
rpoA (AJAP_36170): DNA-directed RNA polymerase subunit alpha [K03040; EC 2.7.7.6]
AJAP_25090: Hypothetical protein [K03060; EC 2.7.7.6]
